Pathway: Lipoic acid metabolism - Anopheles darlingi (American malaria mosquito)
KEGG pathway adar00785
Organism: Anopheles darlingi (American malaria mosquito) (Eukaryotes > Animals > Insects > Diptera)
Genes are placed on KEGG's reference pathway by orthology. The organism may not use every step.
Only part of this genome's gene assignments is listed here.
Class: Metabolism > Metabolism of cofactors and vitamins

[Lipoic acid biosynthesis, animals and bacteria, octanoyl-ACP => dihydrolipoyl-H => dihydrolipoyl-E2 (module M00883, complete in this genome)]
1. Octanoyl-[acp] => [Glycine cleavage system H]-N6-octanoyl-L-lysine. Octanoyl-[acp] + Glycine cleavage system H <=> [Glycine cleavage system H]-N6-octanoyl-L-lysine + Acyl-carrier protein (R12428, EC 2.3.1.181). Catalysed by lipoyl(octanoyl) transferase 2: Lipt2 (125952658).
2. [Glycine cleavage system H]-N6-octanoyl-L-lysine => Dihydrolipoylprotein. [Glycine cleavage system H]-N6-octanoyl-L-lysine + [Fe-S] cluster scaffold protein carrying a [4Fe-4S]2+ cluster + 2 S-Adenosyl-L-methionine + 2 Reduced [2Fe-2S] ferredoxin + 8 H+ <=> Dihydrolipoylprotein + [Fe-S] cluster scaffold protein + 2 Hydrogen sulfide + 4 Fe2+ + 2 L-Methionine + 2 5'-Deoxyadenosine + 2 Oxidized [2Fe-2S] ferredoxin (R12424, EC 2.8.1.8). Catalysed by lipoyl synthase: Las (125958276).
3. Dihydrolipoylprotein => Enzyme N6-(dihydrolipoyl)lysine. Dihydrolipoylprotein + Lipoyl-carrier protein E2 <=> Glycine cleavage system H + Enzyme N6-(dihydrolipoyl)lysine (R12432, EC 2.3.1.204). Catalysed by lipoyltransferase 1: Lipt1 (125957108).

[Lipoic acid biosynthesis, plants and bacteria, octanoyl-ACP => dihydrolipoyl-E2/H (module M00881, partly present)]
1. Octanoyl-[acp] => [Lipoyl-carrier protein E2]-N6-octanoyl-L-lysine. Octanoyl-[acp] + Lipoyl-carrier protein E2 <=> [Lipoyl-carrier protein E2]-N6-octanoyl-L-lysine + Acyl-carrier protein (R12427, EC 2.3.1.181). Catalysed by lipoyltransferase 1: Lipt1.
2. [Lipoyl-carrier protein E2]-N6-octanoyl-L-lysine => Enzyme N6-(dihydrolipoyl)lysine. [Lipoyl-carrier protein E2]-N6-octanoyl-L-lysine + [Fe-S] cluster scaffold protein carrying a [4Fe-4S]2+ cluster + 2 S-Adenosyl-L-methionine + 2 Reduced [2Fe-2S] ferredoxin + 8 H+ <=> Enzyme N6-(dihydrolipoyl)lysine + [Fe-S] cluster scaffold protein + 2 Hydrogen sulfide + 4 Fe2+ + 2 L-Methionine + 2 5'-Deoxyadenosine + 2 Oxidized [2Fe-2S] ferredoxin (R12423, EC 2.8.1.8). Catalysed by lipoyl synthase: Las.
3. From the substrate of step 1: Octanoyl-[acp] => [Glycine cleavage system H]-N6-octanoyl-L-lysine. Reaction R12428 (Lipt2), as in step 1 of module M00883.
4. [Glycine cleavage system H]-N6-octanoyl-L-lysine => Dihydrolipoylprotein. Reaction R12424 (Las), as in step 2 of module M00883.

[Glycine cleavage system (module M00621, partly present)]
1. Glycine + Lipoylprotein => [Protein]-S8-aminomethyldihydrolipoyllysine + CO2. Reaction R03425.
2. [Protein]-S8-aminomethyldihydrolipoyllysine + Tetrahydrofolate <=> Dihydrolipoylprotein + 5,10-Methylenetetrahydrofolate + Ammonia (R04125, EC 2.1.2.10). Catalysed by glycine cleavage system T protein (aminomethyltransferase): 125959773.
3. Dihydrolipoylprotein <=> Lipoylprotein. Dihydrolipoylprotein + NAD+ <=> Lipoylprotein + NADH + H+ (R03815, EC 1.8.1.4). Catalysed by dihydrolipoyl dehydrogenase: 125953608.
4. From the substrate of step 2: Glycine + Tetrahydrofolate => Ammonia + 5,10-Methylenetetrahydrofolate. Glycine + Tetrahydrofolate + NAD+ <=> 5,10-Methylenetetrahydrofolate + Ammonia + CO2 + NADH + H+ (R01221, EC 1.4.1.27). Catalysed by dihydrolipoyl dehydrogenase: 125953608; glycine cleavage system T protein (aminomethyltransferase): 125959773; glycine cleavage system H protein: ppl (125956253).

[Further reactions]
* Pyruvate + Thiamin diphosphate => 2-(alpha-Hydroxyethyl)thiamine diphosphate. Pyruvate + Thiamin diphosphate <=> 2-(alpha-Hydroxyethyl)thiamine diphosphate + CO2 (R00014, EC 1.2.4.1). Catalysed by pyruvate dehydrogenase E1 component subunit beta: Pdhb (125956448).
* 2-(alpha-Hydroxyethyl)thiamine diphosphate + Enzyme N6-(lipoyl)lysine <=> [Dihydrolipoyllysine-residue acetyltransferase] S-acetyldihydrolipoyllysine + Thiamin diphosphate (R03270, EC 1.2.4.1). Catalysed by pyruvate dehydrogenase E1 component subunit beta: Pdhb.
* [Dihydrolipoyllysine-residue acetyltransferase] S-acetyldihydrolipoyllysine => Acetyl-CoA + Enzyme N6-(dihydrolipoyl)lysine. Acetyl-CoA + Enzyme N6-(dihydrolipoyl)lysine <=> CoA + [Dihydrolipoyllysine-residue acetyltransferase] S-acetyldihydrolipoyllysine (R02569, EC 2.3.1.12). Catalysed by pyruvate dehydrogenase E2 component (dihydrolipoyllysine-residue acetyltransferase): muc (125952645).
* Enzyme N6-(dihydrolipoyl)lysine <=> Enzyme N6-(lipoyl)lysine. Enzyme N6-(dihydrolipoyl)lysine + NAD+ <=> Enzyme N6-(lipoyl)lysine + NADH + H+ (R07618, EC 1.8.1.4). Catalysed by dihydrolipoyl dehydrogenase: 125953608.
* Links Enzyme N6-(dihydrolipoyl)lysine + 2-Methylpropanoyl-CoA and [Dihydrolipoyllysine-residue (2-methylpropanoyl)transferase] S-(2-methylpropanoyl)dihydrolipoyllysine. 2-Methylpropanoyl-CoA + Enzyme N6-(dihydrolipoyl)lysine <=> CoA + [Dihydrolipoyllysine-residue (2-methylpropanoyl)transferase] S-(2-methylpropanoyl)dihydrolipoyllysine (R02662, EC 2.3.1.168). Catalysed by 2-oxoisovalerate dehydrogenase E2 component (dihydrolipoyl transacylase): Dbct (125959982).
* Links Enzyme N6-(dihydrolipoyl)lysine + (S)-2-Methylbutanoyl-CoA and [Dihydrolipoyllysine-residue (2-methylpropanoyl)transferase] S-(2-methylbutanoyl)dihydrolipoyllysine. (S)-2-Methylbutanoyl-CoA + Enzyme N6-(dihydrolipoyl)lysine <=> CoA + [Dihydrolipoyllysine-residue (2-methylpropanoyl)transferase] S-(2-methylbutanoyl)dihydrolipoyllysine (R03174, EC 2.3.1.168). Catalysed by 2-oxoisovalerate dehydrogenase E2 component (dihydrolipoyl transacylase): Dbct.
* Links Enzyme N6-(dihydrolipoyl)lysine + 3-Methylbutanoyl-CoA and [Dihydrolipoyllysine-residue (2-methylpropanoyl)transferase] S-(3-methylbutanoyl)dihydrolipoyllysine. 3-Methylbutanoyl-CoA + Enzyme N6-(dihydrolipoyl)lysine <=> CoA + [Dihydrolipoyllysine-residue (2-methylpropanoyl)transferase] S-(3-methylbutanoyl)dihydrolipoyllysine (R04097, EC 2.3.1.168). Catalysed by 2-oxoisovalerate dehydrogenase E2 component (dihydrolipoyl transacylase): Dbct.
* 2-Oxoglutarate + Thiamin diphosphate => 3-Carboxy-1-hydroxypropyl-ThPP. 2-Oxoglutarate + Thiamin diphosphate <=> 3-Carboxy-1-hydroxypropyl-ThPP + CO2 (R00621, EC 1.2.4.2). Catalysed by 2-oxoglutarate dehydrogenase E1 component: 125954682.
* 3-Carboxy-1-hydroxypropyl-ThPP + Enzyme N6-(lipoyl)lysine <=> [Dihydrolipoyllysine-residue succinyltransferase] S-succinyldihydrolipoyllysine + Thiamin diphosphate (R03316, EC 1.2.4.2). Catalysed by 2-oxoglutarate dehydrogenase E1 component: 125954682.
* Links Thiamin diphosphate + 3-Methyl-2-oxobutanoic acid and 2-Methyl-1-hydroxypropyl-ThPP. 3-Methyl-2-oxobutanoic acid + Thiamin diphosphate <=> 2-Methyl-1-hydroxypropyl-ThPP + CO2 (R07599, EC 1.2.4.4). Catalysed by 2-oxoisovalerate dehydrogenase E1 component subunit alpha: BckdhA (125952508); 2-oxoisovalerate dehydrogenase E1 component subunit beta: BckdhB (125957933).
* Links 2-Methyl-1-hydroxypropyl-ThPP + Enzyme N6-(lipoyl)lysine and Thiamin diphosphate + [Dihydrolipoyllysine-residue (2-methylpropanoyl)transferase] S-(2-methylpropanoyl)dihydrolipoyllysine. 2-Methyl-1-hydroxypropyl-ThPP + Enzyme N6-(lipoyl)lysine <=> [Dihydrolipoyllysine-residue (2-methylpropanoyl)transferase] S-(2-methylpropanoyl)dihydrolipoyllysine + Thiamin diphosphate (R07600, EC 1.2.4.4). Catalysed by 2-oxoisovalerate dehydrogenase E1 component subunit alpha: BckdhA; 2-oxoisovalerate dehydrogenase E1 component subunit beta: BckdhB.
* Links Thiamin diphosphate + 4-Methyl-2-oxopentanoate and 3-Methyl-1-hydroxybutyl-ThPP. 4-Methyl-2-oxopentanoate + Thiamin diphosphate <=> 3-Methyl-1-hydroxybutyl-ThPP + CO2 (R07601, EC 1.2.4.4). Catalysed by 2-oxoisovalerate dehydrogenase E1 component subunit alpha: BckdhA; 2-oxoisovalerate dehydrogenase E1 component subunit beta: BckdhB.
* Links 3-Methyl-1-hydroxybutyl-ThPP + Enzyme N6-(lipoyl)lysine and Thiamin diphosphate + [Dihydrolipoyllysine-residue (2-methylpropanoyl)transferase] S-(3-methylbutanoyl)dihydrolipoyllysine. 3-Methyl-1-hydroxybutyl-ThPP + Enzyme N6-(lipoyl)lysine <=> [Dihydrolipoyllysine-residue (2-methylpropanoyl)transferase] S-(3-methylbutanoyl)dihydrolipoyllysine + Thiamin diphosphate (R07602, EC 1.2.4.4). Catalysed by 2-oxoisovalerate dehydrogenase E1 component subunit alpha: BckdhA; 2-oxoisovalerate dehydrogenase E1 component subunit beta: BckdhB.
* Links Thiamin diphosphate + (S)-3-Methyl-2-oxopentanoic acid and 2-Methyl-1-hydroxybutyl-ThPP. (S)-3-Methyl-2-oxopentanoic acid + Thiamin diphosphate <=> 2-Methyl-1-hydroxybutyl-ThPP + CO2 (R07603, EC 1.2.4.4). Catalysed by 2-oxoisovalerate dehydrogenase E1 component subunit alpha: BckdhA; 2-oxoisovalerate dehydrogenase E1 component subunit beta: BckdhB.
* Links 2-Methyl-1-hydroxybutyl-ThPP + Enzyme N6-(lipoyl)lysine and Thiamin diphosphate + [Dihydrolipoyllysine-residue (2-methylpropanoyl)transferase] S-(2-methylbutanoyl)dihydrolipoyllysine. 2-Methyl-1-hydroxybutyl-ThPP + Enzyme N6-(lipoyl)lysine <=> [Dihydrolipoyllysine-residue (2-methylpropanoyl)transferase] S-(2-methylbutanoyl)dihydrolipoyllysine + Thiamin diphosphate (R07604, EC 1.2.4.4). Catalysed by 2-oxoisovalerate dehydrogenase E1 component subunit alpha: BckdhA; 2-oxoisovalerate dehydrogenase E1 component subunit beta: BckdhB.
* Thiamin diphosphate + 2-Oxoadipate => 4-Carboxy-1-hydroxybutyryl-ThPP. 2-Oxoadipate + Thiamin diphosphate <=> 4-Carboxy-1-hydroxybutyryl-ThPP + CO2 (R13166, EC 1.2.4.-). Catalysed by 2-oxoadipate dehydrogenase E1 component: 125949909.
* 4-Carboxy-1-hydroxybutyryl-ThPP + Enzyme N6-(lipoyl)lysine <=> [Dihydrolipoyllysine-residue succinyltransferase] S-glutaryldihydrolipoyllysine + Thiamin diphosphate (R13167, EC 1.2.4.-). Catalysed by 2-oxoadipate dehydrogenase E1 component: 125949909.
* [Dihydrolipoyllysine-residue succinyltransferase] S-glutaryldihydrolipoyllysine => Enzyme N6-(dihydrolipoyl)lysine + Glutaryl-CoA. Glutaryl-CoA + Enzyme N6-(dihydrolipoyl)lysine <=> CoA + [Dihydrolipoyllysine-residue succinyltransferase] S-glutaryldihydrolipoyllysine (R02571, EC 2.3.1.61). Catalysed by 2-oxoglutarate dehydrogenase E2 component (dihydrolipoamide succinyltransferase): 125950607.
* [Dihydrolipoyllysine-residue succinyltransferase] S-succinyldihydrolipoyllysine => Succinyl-CoA + Enzyme N6-(dihydrolipoyl)lysine. Succinyl-CoA + Enzyme N6-(dihydrolipoyl)lysine <=> CoA + [Dihydrolipoyllysine-residue succinyltransferase] S-succinyldihydrolipoyllysine (R02570, EC 2.3.1.61). Catalysed by 2-oxoglutarate dehydrogenase E2 component (dihydrolipoamide succinyltransferase): 125950607.
* Lipoyl-AMP => Enzyme N6-(lipoyl)lysine. Lipoyl-AMP + Lipoyl-carrier protein E2 <=> Enzyme N6-(lipoyl)lysine + AMP (R12450). Catalysed by lipoyltransferase 1: Lipt1.

[Modules complete in this genome]
* Lipoic acid biosynthesis, eukaryotes, octanoyl-ACP => dihydrolipoyl-H (M00882)
* Lipoic acid biosynthesis, animals and bacteria, octanoyl-ACP => dihydrolipoyl-H => dihydrolipoyl-E2 (M00883)
